Organism: Prunella fulvescens. Proteins placed by automatic annotation (unreviewed entries).

Other members. Genes: Gmps (PRUFUL_R10972, A0A7L2ZR82)

Pathway: GMP biosynthesis (purine metabolism) in Prunella fulvescens.
